Selenocysteinyl-tRNA(Sec) biosynthesis in Prauserella sediminis

Class: Aminoacyl-tRNA biosynthesis. Proteins placed by automatic annotation (unreviewed entries).

Sub-pathway: L-seryl-tRNA(Sec) from L-serine and tRNA(Sec)
Step 1 of 1: serine--tRNA ligase (EC 6.1.1.11). Genes: serS (FB384_001425, A0A839XID3)
  tRNA(Sec) + L-serine + ATP = L-seryl-tRNA(Sec) + AMP + diphosphate + H(+) [RHEA:42580]
  tRNA(Ser) + L-serine + ATP = L-seryl-tRNA(Ser) + AMP + diphosphate + H(+) [RHEA:12292]
